UDP-alpha-D-glucuronate biosynthesis in Bifidobacterium tsurumiense

Class: Nucleotide-sugar biosynthesis. Proteins placed by automatic annotation (unreviewed entries).

Sub-pathway: UDP-alpha-D-glucuronate from UDP-alpha-D-glucose
Step 1 of 1: UDP-glucose 6-dehydrogenase (EC 1.1.1.22). Genes: BITS_0653 (A0A087EI17)
  UDP-alpha-D-glucose + 2 NAD(+) + H2O = UDP-alpha-D-glucuronate + 2 NADH + 3 H(+) [RHEA:23596]
